Pathway: Pyrimidine metabolism - Capnocytophaga sp. H4358
KEGG pathway caph00240
Organism: Capnocytophaga sp. H4358 (Prokaryotes > Bacteria > Bacteroidota > Capnocytophaga)
Projected from a reference pathway through KEGG orthologs, so not all of it need apply to this organism.
Class: Metabolism > Nucleotide metabolism

Pyrimidine ribonucleotide biosynthesis, UMP => UDP/UTP,CDP/CTP (module M00052, complete in this genome):
1) UMP <=> UDP. ATP + UMP <=> ADP + UDP (R00158, EC 2.7.4.22). Catalysed by uridylate kinase: CGC49_02545.
2) UDP <=> UTP. ATP + UDP <=> ADP + UTP (R00156, EC 2.7.4.6). Catalysed by nucleoside-diphosphate kinase: CGC49_07715.
3) UTP => CTP. ATP + UTP + Ammonia <=> ADP + Orthophosphate + CTP (R00571, EC 6.3.4.2). Catalysed by CTP synthase: CGC49_01740. Alternatively: ATP + UTP + L-Glutamine + H2O <=> ADP + Orthophosphate + CTP + L-Glutamate (R00573, EC 6.3.4.2). Catalysed by CTP synthase: CGC49_01740.
4) CTP <=> CDP. ATP + CDP <=> ADP + CTP (R00570, EC 2.7.4.6). Catalysed by nucleoside-diphosphate kinase: CGC49_07715.

Deoxyribonucleotide biosynthesis, ADP/GDP/CDP/UDP => dATP/dGTP/dCTP/dUTP (module M00053, complete in this genome):
1) ADP => dADP. dADP + Thioredoxin disulfide + H2O <=> Thioredoxin + ADP (R02017, EC 1.17.4.1). Catalysed by ribonucleoside-diphosphate reductase alpha chain: CGC49_00910; ribonucleoside-diphosphate reductase beta chain: CGC49_01845.
2) dADP => dATP. ATP + dADP <=> ADP + dATP (R01137, EC 2.7.4.6). Catalysed by nucleoside-diphosphate kinase: CGC49_07715.
3) New starting compound: GDP => dGDP. dGDP + Thioredoxin disulfide + H2O <=> GDP + Thioredoxin (R02019, EC 1.17.4.1). Catalysed by ribonucleoside-diphosphate reductase alpha chain: CGC49_00910; ribonucleoside-diphosphate reductase beta chain: CGC49_01845.
4) dGDP => dGTP. ATP + dGDP <=> ADP + dGTP (R01857, EC 2.7.4.6). Catalysed by nucleoside-diphosphate kinase: CGC49_07715.
5) New starting compound: CDP => dCDP. dCDP + Thioredoxin disulfide + H2O <=> Thioredoxin + CDP (R02024, EC 1.17.4.1). Catalysed by ribonucleoside-diphosphate reductase alpha chain: CGC49_00910; ribonucleoside-diphosphate reductase beta chain: CGC49_01845.
6) dCDP <=> dCTP. ATP + dCDP <=> ADP + dCTP (R02326, EC 2.7.4.6). Catalysed by nucleoside-diphosphate kinase: CGC49_07715.
7) New starting compound: UDP => dUDP. dUDP + Thioredoxin disulfide + H2O <=> Thioredoxin + UDP (R02018, EC 1.17.4.1). Catalysed by ribonucleoside-diphosphate reductase alpha chain: CGC49_00910; ribonucleoside-diphosphate reductase beta chain: CGC49_01845.
8) dUDP <=> dUTP. ATP + dUDP <=> ADP + dUTP (R02331, EC 2.7.4.6). Catalysed by nucleoside-diphosphate kinase: CGC49_07715.

De novo pyrimidine biosynthesis, glutamine (+ PRPP) => UMP (module M00051, partly present):
1) L-Glutamine => Carbamoyl phosphate. 2 ATP + L-Glutamine + HCO3- + H2O <=> 2 ADP + Orthophosphate + L-Glutamate + Carbamoyl phosphate (R00575, EC 6.3.5.5). Catalysed by carbamoyl-phosphate synthase large subunit: CGC49_09950; carbamoyl-phosphate synthase small subunit: CGC49_10020.
2) Carbamoyl phosphate => N-Carbamoyl-L-aspartate. Carbamoyl phosphate + L-Aspartate <=> Orthophosphate + N-Carbamoyl-L-aspartate (R01397, EC 2.1.3.2). Catalysed by aspartate carbamoyltransferase catalytic subunit: CGC49_08610.
3) N-Carbamoyl-L-aspartate <=> (S)-Dihydroorotate. (S)-Dihydroorotate + H2O <=> N-Carbamoyl-L-aspartate (R01993, EC 3.5.2.3). Catalysed by dihydroorotase: CGC49_00260, CGC49_08440.
4) (S)-Dihydroorotate <=> Orotate. (S)-Dihydroorotate + Quinone <=> Orotate + Hydroquinone (R01868, EC 1.3.5.2). Catalysed by dihydroorotate dehydrogenase: CGC49_00940.
5) Orotate + 5-Phospho-alpha-D-ribose 1-diphosphate <=> Orotidine 5'-phosphate. Orotidine 5'-phosphate + Diphosphate <=> Orotate + 5-Phospho-alpha-D-ribose 1-diphosphate (R01870, EC 2.4.2.10). Catalysed by orotate phosphoribosyltransferase: CGC49_01115.
6) Orotidine 5'-phosphate => UMP. Orotidine 5'-phosphate <=> UMP + CO2 (R00965, EC 4.1.1.23). Catalysed by orotidine-5'-phosphate decarboxylase: pyrF (CGC49_08590).

Pyrimidine deoxyribonucleotide biosynthesis, UDP => dTTP (module M00938, partly present):
1) UDP => dUDP. Reaction R02018 (CGC49_00910, CGC49_01845), as in step 7 of module M00053.
2) dUDP <=> dUTP. Reaction R02331 (CGC49_07715), as in step 8 of module M00053.
3) dUTP => dUMP. dUTP + H2O <=> dUMP + Diphosphate (R02100, EC 3.6.1.23). Catalysed by dUTP diphosphatase: CGC49_05900.
4) dUMP => dTMP. dUMP + 5,10-Methylenetetrahydrofolate <=> Dihydrofolate + dTMP (R02101, EC 2.1.1.45). Catalysed by thymidylate synthase: CGC49_08395.
5) dTMP => dTDP. Reaction R02094. No gene is listed for this step.
6) dTDP <=> dTTP. ATP + dTDP <=> ADP + dTTP (R02093, EC 2.7.4.6). Catalysed by nucleoside-diphosphate kinase: CGC49_07715.

Further reactions:
Uracil => UMP. UMP + Diphosphate <=> Uracil + 5-Phospho-alpha-D-ribose 1-diphosphate (R00966, EC 2.4.2.9). Catalysed by uracil phosphoribosyltransferase: CGC49_04205; pyrimidine operon attenuation protein / uracil phosphoribosyltransferase: CGC49_02080, CGC49_08615.
UMP => Uridine. UMP + H2O <=> Uridine + Orthophosphate (R00963, EC 3.1.3.5). Catalysed by 5'-nucleotidase: CGC49_01240; 5'/3'-nucleotidase: CGC49_10235.
Uridine => UMP. ATP + Uridine <=> ADP + UMP (R00964, EC 2.7.1.48). Catalysed by uridine kinase: CGC49_00850.
Uridine => UMP. UTP + Uridine <=> UDP + UMP (R00967). Catalysed by uridine kinase: CGC49_00850.
Uridine => UMP. GTP + Uridine <=> GDP + UMP (R00968, EC 2.7.1.48). Catalysed by uridine kinase: CGC49_00850.
Uridine => UMP. ITP + Uridine <=> IDP + UMP (R00970). Catalysed by uridine kinase: CGC49_00850.
Uridine <=> Uracil. Uridine + Orthophosphate <=> Uracil + alpha-D-Ribose 1-phosphate (R01876, EC 2.4.2.3). Catalysed by uridine phosphorylase: CGC49_03485.
Uridine => UMP. dGTP + Uridine <=> dGDP + UMP (R01880). Catalysed by uridine kinase: CGC49_00850.
Uridine => UMP. dTTP + Uridine <=> dTDP + UMP (R02097). Catalysed by uridine kinase: CGC49_00850.
Uridine => UMP. dCTP + Uridine <=> dCDP + UMP (R02327). Catalysed by uridine kinase: CGC49_00850.
Uridine => UMP. dUTP + Uridine <=> dUDP + UMP (R02332). Catalysed by uridine kinase: CGC49_00850.
dUMP => Deoxyuridine. dUMP + H2O <=> Deoxyuridine + Orthophosphate (R02102, EC 3.1.3.5). Catalysed by 5'-nucleotidase: CGC49_01240; 5'/3'-nucleotidase: CGC49_10235.
Deoxyuridine => dUMP. ATP + Deoxyuridine <=> ADP + dUMP (R02099, EC 2.7.1.21). Catalysed by thymidine kinase: CGC49_09595.
Deoxyuridine <=> Uracil. Deoxyuridine + Orthophosphate <=> Uracil + 2-Deoxy-D-ribose 1-phosphate (R02484, EC 2.4.2.3). Catalysed by uridine phosphorylase: CGC49_03485.
dTMP => Thymidine. dTMP + H2O <=> Thymidine + Orthophosphate (R01569, EC 3.1.3.5). Catalysed by 5'-nucleotidase: CGC49_01240; 5'/3'-nucleotidase: CGC49_10235.
Thymidine => dTMP. ATP + Thymidine <=> ADP + dTMP (R01567, EC 2.7.1.21). Catalysed by thymidine kinase: CGC49_09595.
dTTP => dTMP. dTTP + H2O <=> dTMP + Diphosphate (R11323, EC 3.6.1.-). Catalysed by nucleoside triphosphate pyrophosphatase: maf (CGC49_04120).
UTP => UMP. UTP + H2O <=> UMP + Diphosphate (R00662, EC 3.6.1.-). Catalysed by nucleoside triphosphate pyrophosphatase: maf.
UTP => dUTP. UTP + Formate <=> dUTP + CO2 + H2O (R11635, EC 1.1.98.6). Catalysed by ribonucleoside-triphosphate reductase (formate): nrdD (CGC49_07630).
CTP => CMP. CTP + H2O <=> CMP + Diphosphate (R00515, EC 3.6.1.-). Catalysed by nucleoside triphosphate pyrophosphatase: maf.
Cytidine => CMP. ATP + Cytidine <=> ADP + CMP (R00513, EC 2.7.1.48). Catalysed by uridine kinase: CGC49_00850.
CMP => Cytidine. CMP + H2O <=> Cytidine + Orthophosphate (R00511, EC 3.1.3.5). Catalysed by 5'-nucleotidase: CGC49_01240; 5'/3'-nucleotidase: CGC49_10235.
Cytidine => CMP. UTP + Cytidine <=> UDP + CMP (R00516). Catalysed by uridine kinase: CGC49_00850.
CMP <=> CDP. ATP + CMP <=> ADP + CDP (R00512, EC 2.7.4.25). Catalysed by CMP/dCMP kinase: CGC49_02125.
dCMP => dUMP. dCMP + H2O <=> dUMP + Ammonia (R01663, EC 3.5.4.12). Catalysed by dCMP deaminase: CGC49_08795.
dCMP => Deoxycytidine. dCMP + H2O <=> Deoxycytidine + Orthophosphate (R01664, EC 3.1.3.5). Catalysed by 5'-nucleotidase: CGC49_01240; 5'/3'-nucleotidase: CGC49_10235.
Deoxycytidine => dCMP. ATP + Deoxycytidine <=> ADP + dCMP (R01666, EC 2.7.1.74). Catalysed by deoxyadenosine/deoxycytidine kinase: CGC49_02370.
dCMP <=> dCDP. ATP + dCMP <=> ADP + dCDP (R01665, EC 2.7.4.25). Catalysed by CMP/dCMP kinase: CGC49_02125.
2'-Deoxy-5-hydroxymethylcytidine-5'-diphosphate => 2'-Deoxy-5-hydroxymethylcytidine-5'-triphosphate. 2'-Deoxy-5-hydroxymethylcytidine-5'-diphosphate + ATP <=> 2'-Deoxy-5-hydroxymethylcytidine-5'-triphosphate + ADP (R00139, EC 2.7.4.6). Catalysed by nucleoside-diphosphate kinase: CGC49_07715.
Deoxycytidine => Deoxyuridine. Deoxycytidine + H2O <=> Deoxyuridine + Ammonia (R02485, EC 3.5.4.5). Catalysed by cytidine deaminase: cdd (CGC49_06695).
Cytidine => CMP. GTP + Cytidine <=> GDP + CMP (R00517, EC 2.7.1.48). Catalysed by uridine kinase: CGC49_00850.
Cytidine => CMP. dATP + Cytidine <=> dADP + CMP (R01548). Catalysed by uridine kinase: CGC49_00850.
Cytidine => Uridine. Cytidine + H2O <=> Uridine + Ammonia (R01878, EC 3.5.4.5). Catalysed by cytidine deaminase: cdd.
Cytidine => CMP. dGTP + Cytidine <=> dGDP + CMP (R02091). Catalysed by uridine kinase: CGC49_00850.
Cytidine => CMP. dCTP + Cytidine <=> dCDP + CMP (R02371). Catalysed by uridine kinase: CGC49_00850.
Cytidine => CMP. dUTP + Cytidine <=> dUDP + CMP (R02372). Catalysed by uridine kinase: CGC49_00850.
CTP => dCTP. CTP + Formate <=> dCTP + CO2 + H2O (R11636, EC 1.1.98.6). Catalysed by ribonucleoside-triphosphate reductase (formate): nrdD.
3'-UMP => Uridine. 3'-UMP + H2O <=> Uridine + Orthophosphate (R01877, EC 3.1.3.6). Catalysed by 5'/3'-nucleotidase: CGC49_10235.
3'-CMP => Cytidine. 3'-CMP + H2O <=> Cytidine + Orthophosphate (R02370, EC 3.1.3.6). Catalysed by 5'/3'-nucleotidase: CGC49_10235.

Modules complete in this genome:
Pyrimidine ribonucleotide biosynthesis, UMP => UDP/UTP,CDP/CTP (M00052)
Deoxyribonucleotide biosynthesis, ADP/GDP/CDP/UDP => dATP/dGTP/dCTP/dUTP (M00053)
